COL14A1
Organism: Gallus gallus
Protein name: Collagen alpha-1(XIV) chain

Receptors in cell-cell communication lists:
CD44: listed by ConnectomeDB2025; inferred from the human pair; PMID 8986622